# Coenzyme metabolism > NAD/NADP biosynthesis > Preiss-Handler salvage pathway > nicotinamidase (NIC)

Organism: Actinidia chinensis
Source: MapMan bin assignment (PLAZA 5.0)

Genes assigned to this bin (4):
Actinidia02395, Actinidia13714, Actinidia24560, Actinidia28822

Identifier: 7.9.2.1
Parent bin: Coenzyme metabolism > NAD/NADP biosynthesis > Preiss-Handler salvage pathway
